Tricarboxylic acid cycle in Rhizobium gallicum bv. gallicum R602sp

Class: Carbohydrate metabolism. Proteins placed by automatic annotation (unreviewed entries).

Sub-pathway: isocitrate from oxaloacetate
Step 1 of 2: citrate synthase (unknown stereospecificity) (EC 2.3.3.16); citrate (Si)-synthase (EC 2.3.3.1). Genes: gltA-1 (RGR602_CH01818, A0A0B4X352), citA (RGR602_CH01980, A0A0B4X3L2), gltA-2 (RGR602_PB00370, A0A0B4X9W0)
  oxaloacetate + acetyl-CoA + H2O = citrate + CoA + H(+) [RHEA:16845]
Step 2 of 2: aconitate hydratase (EC 4.2.1.3); 2-methylisocitrate dehydratase (EC 4.2.1.99). Genes: acnA (RGR602_CH03859, A0A0B4X961)
  citrate = D-threo-isocitrate [RHEA:10336]
  (2S,3R)-3-hydroxybutane-1,2,3-tricarboxylate = 2-methyl-cis-aconitate + H2O [RHEA:17941]

Sub-pathway: succinate from succinyl-CoA (ligase route)
Step 1 of 1: succinate--CoA ligase (ADP-forming) (EC 6.2.1.5); succinate--CoA ligase (GDP-forming) (EC 6.2.1.4). Genes: sucD (RGR602_CH03809, A0A0B4X900)
  succinate + ATP + CoA = succinyl-CoA + ADP + phosphate [RHEA:17661]
  GTP + succinate + CoA = succinyl-CoA + GDP + phosphate [RHEA:22120]
Step 1 of 1: succinate--CoA ligase (ADP-forming) (EC 6.2.1.5); succinate--CoA ligase (GDP-forming) (EC 6.2.1.4); malate--CoA ligase (EC 6.2.1.9). Genes: sucC (RGR602_CH03810, A0A0B4X4Q8)
  succinate + ATP + CoA = succinyl-CoA + ADP + phosphate [RHEA:17661]
  GTP + succinate + CoA = succinyl-CoA + GDP + phosphate [RHEA:22120]
  (S)-malate + ATP + CoA = (S)-malyl-CoA + ADP + phosphate [RHEA:26193]

Sub-pathway: fumarate from succinate (eukaryal route)
Step 1 of 1: succinate dehydrogenase (EC 1.3.5.1). Genes: sdhA (RGR602_CH03815, A0A0B4X4R4), sdhB (RGR602_CH03814, A0A0B4X904)
  a quinone + succinate = fumarate + a quinol [RHEA:40523]

Sub-pathway: (S)-malate from fumarate
Step 1 of 1: fumarate hydratase (EC 4.2.1.2). Genes: fumC (RGR602_CH02155, A0A0B4X4U4)
  (S)-malate = fumarate + H2O [RHEA:12460]

Not placed at a step:
Other members. Genes: RGR602_CH01979 (A0A0B4X040), sdhD (RGR602_CH03816, A0A0B4X8R0)
